L-threonine biosynthesis in Escherichia coli APEC O1

Class: Amino-acid biosynthesis. Proteins placed by automatic annotation (unreviewed entries).

Sub-pathway: L-threonine from L-aspartate
Step 1 of 5: aspartate kinase (EC 2.7.2.4). Genes: lysC (APECO1_2444, A0A0H2Z545)
  L-aspartate + ATP = 4-phospho-L-aspartate + ADP [RHEA:23776]
Step 1 of 5: aspartate kinase (EC 2.7.2.4); homoserine dehydrogenase (EC 1.1.1.3). Genes: thrA (APECO1_1976, A0A0H2YWC9), metL (APECO1_2531, A0A0H2Z4W6)
  L-aspartate + ATP = 4-phospho-L-aspartate + ADP [RHEA:23776]
  L-homoserine + NAD(+) = L-aspartate 4-semialdehyde + NADH + H(+) [RHEA:15757]
  L-homoserine + NADP(+) = L-aspartate 4-semialdehyde + NADPH + H(+) [RHEA:15761]
Step 2 of 5: aspartate-semialdehyde dehydrogenase (EC 1.2.1.11). Genes: asd (APECO1_3024, A0A0H2Z3R0)
  L-aspartate 4-semialdehyde + phosphate + NADP(+) = 4-phospho-L-aspartate + NADPH + H(+) [RHEA:24284]
Step 5 of 5: threonine synthase (EC 4.2.3.1). Genes: thrC (APECO1_1974, A0A0H2YVC7)
  O-phospho-L-homoserine + H2O = L-threonine + phosphate [RHEA:10840]
